Organism: Rattus norvegicus (translated from human by orthology)
Evidence: text mining, prediction, high-throughput screens or automatic expansion of pathway diagrams; not curated as such by hand

Text-mined or predicted regulation:
- Sp1 (Transcription factor Sp1) induces transcription of [this gene product] [ExTRI; PMID 23018034]
- Transcription factors without a cited paper, each regulates transcription of [this gene product]: A0A0G2JXN7, A0A0G2K331, A0A8I5ZMT2, A6HIJ2, A6HJ62, A6JX14, A6K7B1, Arid3a, Atf3, Batf, Cebpb, Fosl1, Fosl2, Foxm1, Gata1, Hmbox1, Hnf1b, Hnf4g, Jun, Jund, Mafg, Mef2a, Mef2c, Meis2, Nfe2, Nfic, Nr3c1, Otx2, Pknox1, Q6MG87, Runx2, Runx3, Sox13, Sox6, Spi1, Tcf7, Tcf7l2, Tead4, Terf2, Zeb2, Zfp658 [ReMap, DoRothEA confidence D]; A0A8I5ZMQ8, Esr1, Ets1, Foxa1, Gata2, Gata3, Mitf, Tfap2c [PAZAR, DoRothEA confidence D]; Fos, Hnf4a, Tal1 [PAZAR, ReMap, DoRothEA confidence B]; Ikzf1 [ARACNe-GTEx, ReMap, DoRothEA confidence C]

Target: A6JPF6
Identifier: A6JPF6